Clusters of the STRING functional association network
Organism: Palaeococcus pacificus DY20341

Mixed, incl. Cell wall biogenesis, and 3 iron, 4 sulfur cluster binding: PAP_RS05245, PAP_RS09295, PAP_RS09300, PAP_RS09305, bpsA
Mixed, incl. Ribosome binding, and Nucleotide-binding alpha-beta plait domain superfamily: rpl3, rpl23, rpl6, rpl21e, eif6
Mixed, incl. S-adenosylmethionine metabolic process, and Purine salvage: PAP_RS00245, PAP_RS00250, mtnP, mtaD, PAP_RS00265, nnrD, PAP_RS00275, mtnA, PAP_RS04370, PAP_RS05795, PAP_RS05800, mtaD-2
Amidohydrolase family, and Purine salvage: mtnP, mtaD, PAP_RS04370, mtaD-2
Mixed, incl. Potassium, and PAC2 family: PAP_RS00245, PAP_RS00250, PAP_RS00265, nnrD, PAP_RS00275
Mostly uncharacterized, incl. Transcription regulator AsnC/Lrp, ligand binding domain, and Exopeptidase activity: PAP_RS00095, PAP_RS00100, rlmD, lrpA, PAP_RS00175, PAP_RS01570, ttuA, cutA, PAP_RS01600, PAP_RS01605, PAP_RS01610, PAP_RS01615, PAP_RS02970, PAP_RS04550, PAP_RS04555, PAP_RS04625, PAP_RS05825, PAP_RS05830, PAP_RS05965, PAP_RS05970, PAP_RS07360, PAP_RS07365, PAP_RS07370, PAP_RS07375, PAP_RS07380, PAP_RS08490, PAP_RS08495
Mostly uncharacterized, incl. Ion channel, and Putative adhesin: PAP_RS00175, PAP_RS01570, ttuA, PAP_RS02970, PAP_RS04550, PAP_RS04555, PAP_RS04625, PAP_RS05825, PAP_RS05830, PAP_RS05965, PAP_RS05970, PAP_RS08490, PAP_RS08495
Mixed, incl. Ion channel, and Putative adhesin: PAP_RS00175, PAP_RS02970, PAP_RS05825, PAP_RS05830, PAP_RS05965, PAP_RS05970, PAP_RS08490, PAP_RS08495
Mixed, incl. Rhodanese-like domain, and Peptidase family M1 domain: PAP_RS01570, ttuA, PAP_RS04550, PAP_RS04555, PAP_RS04625
Mixed, incl. Glutamine amidotransferase class-I, and CTP-dependent diacylglycerol kinase 1-like: cutA, PAP_RS01600, PAP_RS01605, PAP_RS01610, PAP_RS01615, PAP_RS07360
Mostly uncharacterized, incl. Type II secretion system GspF domain superfamily, and DNA unwinding involved in DNA replication: trm14, PAP_RS00385, PAP_RS00390, PAP_RS00395, PAP_RS00405, PAP_RS00410, PAP_RS00415, PAP_RS00420, PAP_RS00425, PAP_RS00430, PAP_RS02860, PAP_RS02865, crcB, PAP_RS02875, PAP_RS02975, PAP_RS02980, PAP_RS04155, PAP_RS07000, PAP_RS07005, PAP_RS07010, top6A, top6B, PAP_RS07040
Mixed, incl. Type II secretion system GspF domain superfamily, and N-6 DNA Methylase: trm14, PAP_RS00385, PAP_RS00390, PAP_RS00395, PAP_RS00405, PAP_RS00410, PAP_RS00415, PAP_RS00420, PAP_RS00425, PAP_RS00430
Type II secretion system GspF domain superfamily, and Type II/IV secretion system protein: PAP_RS00410, PAP_RS00415, PAP_RS00420, PAP_RS00425, PAP_RS00430
DNA unwinding involved in DNA replication, and Homeobox-like domain superfamily: PAP_RS07000, PAP_RS07005, PAP_RS07010, top6A, top6B
Mostly uncharacterized, incl. Tricarboxylic acid metabolic process, and OsmC/Ohr family: PAP_RS00230, PAP_RS04745, PAP_RS05035, PAP_RS05040, PAP_RS06170, PAP_RS06175, PAP_RS06180, PAP_RS06190, PAP_RS06195, uppP, PAP_RS06210, PAP_RS06290, PAP_RS06295, PAP_RS06300, PAP_RS06710, PAP_RS07045, PAP_RS07060, PAP_RS08750, PAP_RS08755, PAP_RS08760, PAP_RS08765, PAP_RS09075, PAP_RS09080, PAP_RS10140, PAP_RS09440, PAP_RS09450, PAP_RS09725, PAP_RS09730, PAP_RS09735, PAP_RS09740, PAP_RS09745
Mixed, incl. Tricarboxylic acid metabolic process, and OsmC/Ohr family: PAP_RS00230, PAP_RS04745, PAP_RS06290, PAP_RS06295, PAP_RS06300, PAP_RS06710, PAP_RS08750, PAP_RS08755, PAP_RS08760, PAP_RS08765, PAP_RS10140, PAP_RS09440, PAP_RS09450
Mixed, incl. OsmC/Ohr family, and TusA-like domain superfamily: PAP_RS00230, PAP_RS04745, PAP_RS06710, PAP_RS08750, PAP_RS08755, PAP_RS08760, PAP_RS08765
Mixed, incl. Tricarboxylic acid metabolic process, and Nitroreductase family: PAP_RS06290, PAP_RS06295, PAP_RS06300, PAP_RS10140, PAP_RS09440, PAP_RS09450
Mostly uncharacterized, incl. DEAD/H associated, and Peptidase M50: PAP_RS06170, PAP_RS06175, PAP_RS06180, PAP_RS06190, PAP_RS06195, uppP, PAP_RS06210, PAP_RS09075, PAP_RS09080, PAP_RS09725, PAP_RS09730, PAP_RS09735, PAP_RS09740, PAP_RS09745
Mixed, incl. DEAD/H associated, and Domain of unknown function DUF835: PAP_RS06170, PAP_RS06175, PAP_RS06180, PAP_RS06190, PAP_RS06195, uppP, PAP_RS06210
Mixed, incl. Peptidase M50, and Glycosyltransferase Family 4: PAP_RS09725, PAP_RS09730, PAP_RS09735, PAP_RS09740, PAP_RS09745
Mixed, incl. Translation regulation, and Initiation factor: yciH, rps11, rps15, rps28e, eif1a
Mixed, incl. Carbohydrate metabolic process, and ABC-type transporter activity: PAP_RS00280, PAP_RS01075, argF, malP, PAP_RS04080, PAP_RS04085, PAP_RS04090, PAP_RS04095, PAP_RS04100, PAP_RS04105, galT, PAP_RS04930, PAP_RS04940, PAP_RS04945, PAP_RS04950, PAP_RS04955, PAP_RS04960, PAP_RS04965, PAP_RS05055, PAP_RS05060, trmB, treT, PAP_RS05075, PAP_RS05080, PAP_RS05085, PAP_RS05090, PAP_RS05095, PAP_RS05100, PAP_RS05105, PAP_RS05110, PAP_RS05115, PAP_RS05120, PAP_RS05125, PAP_RS05130, PAP_RS10405, PAP_RS06730, PAP_RS08015, PAP_RS08020, PAP_RS08025, PAP_RS08030, PAP_RS08035, PAP_RS08040, PAP_RS08045, PAP_RS08050, PAP_RS08055, PAP_RS08060, PAP_RS08065, PAP_RS08895, PAP_RS08910, jtg
Mixed, incl. ABC-type transporter activity, and Starch and sucrose metabolism: PAP_RS00280, PAP_RS01075, argF, malP, PAP_RS04930, PAP_RS04940, PAP_RS04945, PAP_RS04950, PAP_RS04955, PAP_RS04960, PAP_RS04965, PAP_RS05055, PAP_RS05060, trmB, PAP_RS05075, PAP_RS05080, PAP_RS05085, PAP_RS05090, PAP_RS05095, PAP_RS05100, PAP_RS05105, PAP_RS05110, PAP_RS05115, PAP_RS05120, PAP_RS05125, PAP_RS05130, PAP_RS06730, PAP_RS08025, PAP_RS08030, PAP_RS08035, PAP_RS08040, PAP_RS08045, PAP_RS08050, PAP_RS08055, PAP_RS08060, PAP_RS08065, PAP_RS08895, PAP_RS08910, jtg
Mixed, incl. Starch and sucrose metabolism, and Carbohydrate transport: PAP_RS00280, PAP_RS01075, argF, malP, PAP_RS04930, PAP_RS04940, PAP_RS04945, PAP_RS04950, PAP_RS04955, PAP_RS04960, PAP_RS04965, PAP_RS06730, PAP_RS08025, PAP_RS08030, PAP_RS08035, PAP_RS08040, PAP_RS08045, PAP_RS08050, PAP_RS08055, PAP_RS08060, PAP_RS08065, PAP_RS08910, jtg
Starch and sucrose metabolism, and Carbohydrate transmembrane transporter activity: PAP_RS00280, PAP_RS01075, argF, malP, PAP_RS04930, PAP_RS04940, PAP_RS04945, PAP_RS04950, PAP_RS04955, PAP_RS04960, PAP_RS04965, PAP_RS06730, PAP_RS08910, jtg
Starch and sucrose metabolism: PAP_RS00280, argF, malP, PAP_RS04930, PAP_RS04940, PAP_RS06730, jtg
Carbohydrate transmembrane transporter activity, and Glucodextranase-like, C-terminal: PAP_RS04945, PAP_RS04950, PAP_RS04955, PAP_RS04960, PAP_RS04965
Carbohydrate transport, and Glycosyl transferase 4-like: PAP_RS08040, PAP_RS08045, PAP_RS08050, PAP_RS08055, PAP_RS08060, PAP_RS08065
Mixed, incl. ABC-type transporter activity, and Gfo/Idh/MocA-like oxidoreductase, C-terminal: PAP_RS05055, PAP_RS05060, trmB, PAP_RS05075, PAP_RS05080, PAP_RS05085, PAP_RS05090, PAP_RS05095, PAP_RS05100, PAP_RS05105, PAP_RS05110, PAP_RS05115, PAP_RS05120, PAP_RS05125, PAP_RS05130, PAP_RS08895
Mixed, incl. TOBE domain, and ABC-type maltose transporter activity: PAP_RS05110, PAP_RS05115, PAP_RS05120, PAP_RS05125, PAP_RS05130
Mixed, incl. L-fucose isomerase, N-terminal/central domain superfamily, and TOBE domain: PAP_RS05055, PAP_RS05060, trmB, PAP_RS05075, PAP_RS05080, PAP_RS05085
Mixed, incl. Galactose metabolism, and Hexosyltransferase activity: PAP_RS04080, PAP_RS04085, PAP_RS04090, PAP_RS04095, PAP_RS04100, PAP_RS04105, galT, treT, PAP_RS10405, PAP_RS08015, PAP_RS08020
Hydrolase activity, hydrolyzing O-glycosyl compounds, and Glycosyl transferases group 1: PAP_RS04100, PAP_RS04105, treT, PAP_RS08015, PAP_RS08020
Galactose metabolic process, and Aminoglycan metabolic process: PAP_RS04080, PAP_RS04085, PAP_RS04090, PAP_RS04095, galT
Mixed, incl. Tricarboxylic acid cycle, and Organic hydroxy compound catabolic process: PAP_RS02560, PAP_RS02565, glpK, PAP_RS02575, PAP_RS02580, PAP_RS02585, PAP_RS06725, PAP_RS08355, PAP_RS08360, PAP_RS08365, PAP_RS08370, PAP_RS08375, PAP_RS08380, PAP_RS08385, PAP_RS08390, PAP_RS08395, PAP_RS10340, PAP_RS08400, PAP_RS08405, PAP_RS08410
Mixed, incl. Organic hydroxy compound catabolic process, and Tricarboxylic acid cycle: PAP_RS08355, PAP_RS08360, PAP_RS08365, PAP_RS08370, PAP_RS08375, PAP_RS08380, PAP_RS08385, PAP_RS08390, PAP_RS08395, PAP_RS10340, PAP_RS08400, PAP_RS08405, PAP_RS08410
Mixed, incl. Organic hydroxy compound catabolic process, and Thi4 family: PAP_RS08360, PAP_RS08365, PAP_RS08370, PAP_RS08375, PAP_RS08380, PAP_RS08385
Mixed, incl. CPE0013-like superfamily, and Glycerol kinase activity: PAP_RS02565, glpK, PAP_RS02575, PAP_RS02580, PAP_RS02585
Mixed, incl. GNAT domain, and KR domain: PAP_RS07385, PAP_RS07390, PAP_RS07395, PAP_RS07400, PAP_RS07405, PAP_RS07410, PAP_RS07415, PAP_RS07420, PAP_07575, PAP_RS07425, PAP_RS07430, PAP_RS07435, PAP_RS07440
